# Citrate cycle (TCA cycle) - Pseudomonas alabamensis USDA-ARS-USMARC-56711
KEGG pathway pass00020
Organism: Pseudomonas alabamensis USDA-ARS-USMARC-56711
Genes are placed on KEGG's reference pathway by orthology. The organism may not use every step.
Only part of this genome's gene assignments is listed here.
Class: Metabolism > Carbohydrate metabolism

[Reactions]
* Succinyl-CoA <=> Succinate. ATP + Succinate + CoA <=> ADP + Orthophosphate + Succinyl-CoA (R00405, EC 6.2.1.5). Catalysed by succinyl-CoA synthetase beta subunit: sucC (APT63_12680).
